Organism: Triticum turgidum
Source: MapMan bin assignment (PLAZA 5.0)

Genes assigned to this bin (1):
- TRITD1Av1G217000

MapMan bin: Coenzyme metabolism > tetrapyrrol biosynthesis > protoporphyrin IX formation > coproporphyrinogen III oxidase activities > oxygen-independent coproporphyrinogen III oxidase (HemN)
Identifier: 7.12.4.2.2
Parent bin: Coenzyme metabolism > tetrapyrrol biosynthesis > protoporphyrin IX formation > coproporphyrinogen III oxidase activities
